MapMan bin: Carbohydrate metabolism > nucleotide sugar biosynthesis > GDP-L-fucose biosynthesis > de novo biosynthesis > GDP-L-fucose synthase
Species: Setaria viridis
Database: MapMan bin assignment (PLAZA 5.0)
Identifier: 3.13.2.1.2
Parent bin: Carbohydrate metabolism > nucleotide sugar biosynthesis > GDP-L-fucose biosynthesis > de novo biosynthesis

Genes assigned to this bin (2):
- LOC117851289 (probable GDP-L-fucose synthase 1)
- LOC117853727 (putative GDP-L-fucose synthase 2)
